MapMan bin: RNA biosynthesis > DNA-dependent RNA polymerase (Pol) complexes > Pol V catalytic components > subunit 1
Species: Sorghum bicolor
Database: MapMan bin assignment (PLAZA 5.0)
Identifier: 15.1.5.1
Parent bin: RNA biosynthesis > DNA-dependent RNA polymerase (Pol) complexes > Pol V catalytic components

Genes assigned to this bin (2):
- LOC8069982 (DNA-directed RNA polymerase V subunit 1)
- LOC8077419 (DNA-directed RNA polymerase V subunit 1)
